L-histidine biosynthesis in Paraburkholderia piptadeniae

Class: Amino-acid biosynthesis. Proteins placed by automatic annotation (unreviewed entries).

Sub-pathway: L-histidine from 5-phospho-alpha-D-ribose 1-diphosphate
Step 1 of 9: ATP phosphoribosyltransferase (EC 2.4.2.17). Genes: hisG (BN2476_430037, A0A1N7SBR9)
  1-(5-phospho-beta-D-ribosyl)-ATP + diphosphate = 5-phospho-alpha-D-ribose 1-diphosphate + ATP [RHEA:18473]
Step 4 of 9: 1-(5-phosphoribosyl)-5-[(5-phosphoribosylamino)methylideneamino]imidazole-4-carboxamide isomerase (EC 5.3.1.16). Genes: hisA (BN2476_430031, A0A1N7SBP9)
  1-(5-phospho-beta-D-ribosyl)-5-[(5-phospho-beta-D-ribosylamino)methylideneamino]imidazole-4-carboxamide = 5-[(5-phospho-1-deoxy-D-ribulos-1-ylimino)methylamino]-1-(5-phospho-beta-D-ribosyl)imidazole-4-carboxamide [RHEA:15469]
Step 5 of 9: imidazole glycerol-phosphate synthase (EC 4.3.2.10). Genes: hisF (BN2476_430030, A0A1N7SCS1)
  5-[(5-phospho-1-deoxy-D-ribulos-1-ylimino)methylamino]-1-(5-phospho-beta-D-ribosyl)imidazole-4-carboxamide + L-glutamine = D-erythro-1-(imidazol-4-yl)glycerol 3-phosphate + 5-amino-1-(5-phospho-beta-D-ribosyl)imidazole-4-carboxamide + L-glutamate + H(+) [RHEA:24793]
Step 5 of 9: imidazole glycerol-phosphate synthase (EC 4.3.2.10); glutaminase (EC 3.5.1.2). Genes: hisH (BN2476_430032, A0A1N7SBM8)
  5-[(5-phospho-1-deoxy-D-ribulos-1-ylimino)methylamino]-1-(5-phospho-beta-D-ribosyl)imidazole-4-carboxamide + L-glutamine = D-erythro-1-(imidazol-4-yl)glycerol 3-phosphate + 5-amino-1-(5-phospho-beta-D-ribosyl)imidazole-4-carboxamide + L-glutamate + H(+) [RHEA:24793]
  L-glutamine + H2O = L-glutamate + NH4(+) [RHEA:15889]
Step 6 of 9: imidazoleglycerol-phosphate dehydratase (EC 4.2.1.19). Genes: hisB (BN2476_430034, A0A1N7SBJ2)
  D-erythro-1-(imidazol-4-yl)glycerol 3-phosphate = 3-(imidazol-4-yl)-2-oxopropyl phosphate + H2O [RHEA:11040]
Step 7 of 9: histidinol-phosphate transaminase (EC 2.6.1.9). Genes: hisC (BN2476_230172, A0A1N7RX60), hisC (BN2476_430035, A0A1N7SCT0), hisC (BN2476_640126, A0A1N7SMG9)
  L-histidinol phosphate + 2-oxoglutarate = 3-(imidazol-4-yl)-2-oxopropyl phosphate + L-glutamate [RHEA:23744]
Step 9 of 9: histidinol dehydrogenase (EC 1.1.1.23). Genes: hisD (BN2476_430036, A0A1N7SBQ8)
  L-histidinol + 2 NAD(+) + H2O = L-histidine + 2 NADH + 3 H(+) [RHEA:20641]

Not placed at a step:
Other members. Genes: hisZ (BN2476_320230, A0A1N7S6L6)
